Molybdopterin biosynthesis in Corynebacterium durum F0235

Class: Cofactor biosynthesis. Proteins placed by automatic annotation (unreviewed entries).

Member: molybdopterin molybdotransferase (EC 2.10.1.1). Genes: HMPREF9997_00923 (L1MIU8), HMPREF9997_00368 (L1MLD1), HMPREF9997_00373 (L1MLD5)
  adenylyl-molybdopterin + molybdate = Mo-molybdopterin + AMP + H(+) [RHEA:35047]
Member: cyclic pyranopterin monophosphate synthase (EC 4.6.1.17). Genes: HMPREF9997_00369 (L1MM91)
  (8S)-3',8-cyclo-7,8-dihydroguanosine 5'-triphosphate = cyclic pyranopterin phosphate + diphosphate [RHEA:49580]
Other members. Genes: HMPREF9997_00372 (L1MLH0)
